Pathway: Phenylalanine, tyrosine and tryptophan biosynthesis - Pectobacterium wasabiae
KEGG pathway pws00400
Organism: Pectobacterium wasabiae (Prokaryotes > Bacteria > Enterobacteria > Pectobacterium)
Projected from a reference pathway through KEGG orthologs, so not all of it need apply to this organism.
Class: Metabolism > Amino acid metabolism

Shikimate pathway, phosphoenolpyruvate + erythrose-4P => chorismate (module M00022, complete in this genome):
1. Phosphoenolpyruvate + D-Erythrose 4-phosphate => 2-Dehydro-3-deoxy-D-arabino-heptonate 7-phosphate. Phosphoenolpyruvate + D-Erythrose 4-phosphate + H2O <=> 2-Dehydro-3-deoxy-D-arabino-heptonate 7-phosphate + Orthophosphate (R01826, EC 2.5.1.54). Catalysed by 3-deoxy-7-phosphoheptulonate synthase: A7983_13050, A7983_15435, A7983_21545.
2. 2-Dehydro-3-deoxy-D-arabino-heptonate 7-phosphate => 3-Dehydroquinate. 2-Dehydro-3-deoxy-D-arabino-heptonate 7-phosphate <=> 3-Dehydroquinate + Orthophosphate (R03083, EC 4.2.3.4). Catalysed by 3-dehydroquinate synthase: A7983_05430.
3. 3-Dehydroquinate <=> 3-Dehydroshikimate. 3-Dehydroquinate <=> 3-Dehydroshikimate + H2O (R03084, EC 4.2.1.10). Catalysed by 3-dehydroquinate dehydratase II: A7983_09415.
4. 3-Dehydroshikimate <=> Shikimate. Shikimate + NADP+ <=> 3-Dehydroshikimate + NADPH + H+ (R02413, EC 1.1.1.25). Catalysed by shikimate dehydrogenase: A7983_04945.
5. Shikimate => Shikimate 3-phosphate. ATP + Shikimate <=> ADP + Shikimate 3-phosphate (R02412, EC 2.7.1.71). Catalysed by shikimate kinase: A7983_14130, A7983_05435.
6. Shikimate 3-phosphate <=> 5-O-(1-Carboxyvinyl)-3-phosphoshikimate. Phosphoenolpyruvate + Shikimate 3-phosphate <=> Orthophosphate + 5-O-(1-Carboxyvinyl)-3-phosphoshikimate (R03460, EC 2.5.1.19). Catalysed by 3-phosphoshikimate 1-carboxyvinyltransferase: A7983_17285.
7. 5-O-(1-Carboxyvinyl)-3-phosphoshikimate => Chorismate. 5-O-(1-Carboxyvinyl)-3-phosphoshikimate <=> Chorismate + Orthophosphate (R01714, EC 4.2.3.5). Catalysed by chorismate synthase: A7983_01095.

Tryptophan biosynthesis, chorismate => tryptophan (module M00023, complete in this genome):
1. Chorismate => Anthranilate. Chorismate + Ammonia <=> Anthranilate + Pyruvate + H2O (R00985, EC 4.1.3.27). Catalysed by anthranilate synthase component I: A7983_18885; anthranilate synthase component II: A7983_18880. Alternatively: Chorismate + L-Glutamine <=> Anthranilate + Pyruvate + L-Glutamate (R00986, EC 4.1.3.27). Catalysed by anthranilate synthase component I: A7983_18885; anthranilate synthase component II: A7983_18880.
2. Anthranilate <=> N-(5-Phospho-D-ribosyl)anthranilate. N-(5-Phospho-D-ribosyl)anthranilate + Diphosphate <=> Anthranilate + 5-Phospho-alpha-D-ribose 1-diphosphate (R01073, EC 2.4.2.18). Catalysed by anthranilate phosphoribosyltransferase: A7983_18875.
3. N-(5-Phospho-D-ribosyl)anthranilate <=> 1-(2-Carboxyphenylamino)-1-deoxy-D-ribulose 5-phosphate (R03509, EC 5.3.1.24). Catalysed by indole-3-glycerol phosphate synthase / phosphoribosylanthranilate isomerase: A7983_18870.
4. 1-(2-Carboxyphenylamino)-1-deoxy-D-ribulose 5-phosphate <=> Indoleglycerol phosphate. 1-(2-Carboxyphenylamino)-1-deoxy-D-ribulose 5-phosphate <=> Indoleglycerol phosphate + CO2 + H2O (R03508, EC 4.1.1.48). Catalysed by indole-3-glycerol phosphate synthase / phosphoribosylanthranilate isomerase: A7983_18870.
5. Indoleglycerol phosphate <=> L-Tryptophan. L-Serine + Indoleglycerol phosphate <=> L-Tryptophan + D-Glyceraldehyde 3-phosphate + H2O (R02722, EC 4.2.1.20). Catalysed by tryptophan synthase alpha chain: A7983_18860; tryptophan synthase beta chain: A7983_18865.

Phenylalanine biosynthesis, chorismate => phenylpyruvate => phenylalanine (module M00024, complete in this genome):
1. Chorismate <=> Prephenate (R01715, EC 5.4.99.5). Catalysed by chorismate mutase: A7983_15760; chorismate mutase / prephenate dehydratase: A7983_13060; chorismate mutase / prephenate dehydrogenase: tyrA (A7983_13055).
2. Prephenate => Phenylpyruvate. Prephenate <=> Phenylpyruvate + H2O + CO2 (R01373, EC 4.2.1.51). Catalysed by chorismate mutase / prephenate dehydratase: A7983_13060.
3. Phenylpyruvate <=> L-Phenylalanine. L-Phenylalanine + 2-Oxoglutarate <=> Phenylpyruvate + L-Glutamate (R00694, EC 2.6.1.1, 2.6.1.57, 2.6.1.9). Catalysed by aspartate aminotransferase: A7983_17555; histidinol-phosphate aminotransferase: A7983_17330, A7983_19105; aromatic-amino-acid transaminase: A7983_03345.

Tyrosine biosynthesis, chorismate => HPP => tyrosine (module M00025, complete in this genome):
1. Chorismate <=> Prephenate. Reaction R01715 (A7983_15760, A7983_13060, tyrA), as in step 1 of module M00024.
2. Prephenate <=> 3-(4-Hydroxyphenyl)pyruvate. Prephenate + NAD+ <=> 3-(4-Hydroxyphenyl)pyruvate + CO2 + NADH + H+ (R01728, EC 1.3.1.12). Catalysed by chorismate mutase / prephenate dehydrogenase: tyrA.
3. 3-(4-Hydroxyphenyl)pyruvate <=> L-Tyrosine. L-Tyrosine + 2-Oxoglutarate <=> 3-(4-Hydroxyphenyl)pyruvate + L-Glutamate (R00734, EC 2.6.1.1, 2.6.1.57, 2.6.1.9). Catalysed by aspartate aminotransferase: A7983_17555; histidinol-phosphate aminotransferase: A7983_17330, A7983_19105; aromatic-amino-acid transaminase: A7983_03345.

Further reactions:
Prephenate => L-Arogenate. Oxaloacetate + L-Arogenate <=> L-Aspartate + Prephenate (R01731, EC 2.6.1.57). Catalysed by aromatic-amino-acid transaminase: A7983_03345.
L-Arogenate => L-Phenylalanine. L-Arogenate <=> L-Phenylalanine + H2O + CO2 (R00691, EC 4.2.1.51). Catalysed by chorismate mutase / prephenate dehydratase: A7983_13060.
Indoleglycerol phosphate <=> Indole. Indoleglycerol phosphate <=> Indole + D-Glyceraldehyde 3-phosphate (R02340, EC 4.2.1.20). Catalysed by tryptophan synthase alpha chain: A7983_18860; tryptophan synthase beta chain: A7983_18865.
Indole => L-Tryptophan. L-Serine + Indole <=> L-Tryptophan + H2O (R00674, EC 4.2.1.20). Catalysed by tryptophan synthase alpha chain: A7983_18860; tryptophan synthase beta chain: A7983_18865.

Modules complete in this genome:
Shikimate pathway, phosphoenolpyruvate + erythrose-4P => chorismate (M00022)
Tryptophan biosynthesis, chorismate => tryptophan (M00023)
Phenylalanine biosynthesis, chorismate => phenylpyruvate => phenylalanine (M00024)
Tyrosine biosynthesis, chorismate => HPP => tyrosine (M00025)
